Organism: Zea mays
Source: MapMan bin assignment (MapMan store resource 537)

Genes assigned to this bin (1):
- LOC103641291 (O-methyltransferase MdmC)

MapMan bin: Protein modification > methylation > glutamate O-carboxy-methyltransferase
Identifier: 18.10.3
Parent bin: Protein modification > methylation
